# Protein biosynthesis > organelle machinery > plastidial ribosome > small ribosomal subunit proteome > component psRPS7

Organism: Ananas comosus
Source: MapMan bin assignment (PLAZA 5.0)

Genes assigned to this bin (2):
- Aco019180
- Aco027528

Identifier: 17.7.2.2.7
Parent bin: Protein biosynthesis > organelle machinery > plastidial ribosome > small ribosomal subunit proteome
